# Glyoxylate and dicarboxylate metabolism - Paenibacillus stellifer
KEGG pathway pste00630
Organism: Paenibacillus stellifer (Prokaryotes > Bacteria > Bacilli > Paenibacillus)
Projected from a reference pathway through KEGG orthologs, so not all of it need apply to this organism.
Only part of this genome's gene assignments is listed here.
Class: Metabolism > Carbohydrate metabolism

[Reactions]
  Acetyl-CoA => Acetoacetyl-CoA. 2 Acetyl-CoA <=> CoA + Acetoacetyl-CoA (R00238, EC 2.3.1.9). Catalysed by acetyl-CoA C-acetyltransferase: PSTEL_13885.
  Acetoacetyl-CoA => (R)-3-Hydroxybutanoyl-CoA. (R)-3-Hydroxybutanoyl-CoA + NADP+ <=> Acetoacetyl-CoA + NADPH + H+ (R01977, EC 1.1.1.36). Catalysed by acetoacetyl-CoA reductase: PSTEL_13890.
  2-Phosphoglycolate => Glycolate. 2-Phosphoglycolate + H2O <=> Glycolate + Orthophosphate (R01334, EC 3.1.3.18). Catalysed by phosphoglycolate phosphatase: PSTEL_08795, PSTEL_09905.
  Hydrogen peroxide => Oxygen. 2 Hydrogen peroxide <=> Oxygen + 2 H2O (R00009, EC 1.11.1.6). Catalysed by catalase: PSTEL_03735.
  Glyoxylate + L-Glutamate => 2-Oxoglutarate + Glycine. Glycine + 2-Oxoglutarate <=> Glyoxylate + L-Glutamate (R00372, EC 2.6.1.44, 2.6.1.-). Catalysed by alanine-glyoxylate transaminase / (R)-3-amino-2-methylpropionate-pyruvate transaminase: PSTEL_02775; 2-aminoadipate transaminase: PSTEL_07880, PSTEL_19660.
  Glyoxylate => Glycine. L-Alanine + Glyoxylate <=> Pyruvate + Glycine (R00369, EC 2.6.1.44, 2.6.1.-). Catalysed by alanine-glyoxylate transaminase / (R)-3-amino-2-methylpropionate-pyruvate transaminase: PSTEL_02775; 2-aminoadipate transaminase: PSTEL_07880, PSTEL_19660.
  Glycine => L-Serine. 5,10-Methylenetetrahydrofolate + Glycine + H2O <=> Tetrahydrofolate + L-Serine (R00945, EC 2.1.2.1). Catalysed by glycine hydroxymethyltransferase: PSTEL_25260.
  Glycine => Ammonia. Glycine + Tetrahydrofolate + NAD+ <=> 5,10-Methylenetetrahydrofolate + Ammonia + CO2 + NADH + H+ (R01221, EC 1.4.1.27). Catalysed by glycine cleavage system P protein (glycine dehydrogenase) subunit 1: PSTEL_24630; glycine cleavage system P protein (glycine dehydrogenase) subunit 2: PSTEL_24635; dihydrolipoyl dehydrogenase: PSTEL_15555, PSTEL_18065; glycine cleavage system T protein (aminomethyltransferase): PSTEL_24625.
  Acetyl-CoA + Oxaloacetate <=> Citrate. Citrate + CoA <=> Acetyl-CoA + H2O + Oxaloacetate (R00351, EC 2.3.3.1, 2.3.3.5). Catalysed by citrate synthase: PSTEL_10045.
  Citrate <=> cis-Aconitate. Citrate <=> cis-Aconitate + H2O (R01325, EC 4.2.1.3). Catalysed by aconitate hydratase: PSTEL_03405.
  cis-Aconitate <=> Isocitrate. Isocitrate <=> cis-Aconitate + H2O (R01900, EC 4.2.1.3). Catalysed by aconitate hydratase: PSTEL_03405.
  L-Glutamate => L-Glutamine. ATP + L-Glutamate + Ammonia <=> ADP + Orthophosphate + L-Glutamine (R00253, EC 6.3.1.2). Catalysed by glutamine synthetase: PSTEL_09210, PSTEL_15705.
  D-Glycerate => 2-Phospho-D-glycerate. D-Glycerate + ATP <=> 2-Phospho-D-glycerate + ADP (R08572, EC 2.7.1.165). Catalysed by glycerate 2-kinase: PSTEL_18700.
  Acetate => Acetyl-CoA. ATP + Acetate + CoA <=> AMP + Diphosphate + Acetyl-CoA (R00235, EC 6.2.1.1). Catalysed by acetyl-CoA synthetase: PSTEL_05335.
  4-Hydroxy-2-oxoglutarate <=> Pyruvate + Glyoxylate (R00470, EC 4.1.3.42). Catalysed by 2-dehydro-3-deoxyphosphogluconate aldolase / (4S)-4-hydroxy-2-oxoglutarate aldolase: PSTEL_20115, PSTEL_23670.
  N-Formylderivatives => Formate. 10-Formyltetrahydrofolate + H2O <=> Formate + Tetrahydrofolate (R00944, EC 3.5.1.10). Catalysed by formyltetrahydrofolate deformylase: PSTEL_06950.

[Modules complete in this genome]
  Glycine cleavage system (M00621)
